A KEGG organism pathway
Organism: Haloimpatiens lingqiaonensis (Prokaryotes > Bacteria > Clostridia > Haloimpatiens)
The steps and any description are KEGG's general ones. This genome's genes are matched to them by orthology.
Only part of this genome's gene assignments is listed here.

Reactions:
- Orotate + 5-Phospho-alpha-D-ribose 1-diphosphate <=> Orotidine 5'-phosphate. Orotidine 5'-phosphate + Diphosphate <=> Orotate + 5-Phospho-alpha-D-ribose 1-diphosphate (R01870, EC 2.4.2.10). Catalysed by orotate phosphoribosyltransferase: pyrE (ACHF1L_06410).
- UMP <=> UDP. ATP + UMP <=> ADP + UDP (R00158, EC 2.7.4.22). Catalysed by uridylate kinase: pyrH (ACHF1L_08330).
- Uracil => UMP. UMP + Diphosphate <=> Uracil + 5-Phospho-alpha-D-ribose 1-diphosphate (R00966, EC 2.4.2.9). Catalysed by uracil phosphoribosyltransferase: upp (ACHF1L_03875).

Name of this pathway: Pyrimidine metabolism - Haloimpatiens lingqiaonensis
KEGG pathway hlq00240
Class: Metabolism > Nucleotide metabolism
